L-serine biosynthesis in Subdoligranulum variabile DSM 15176

Class: Amino-acid biosynthesis. Proteins placed by automatic annotation (unreviewed entries).

Sub-pathway: L-serine from 3-phospho-D-glycerate
Step 1 of 3: phosphoglycerate dehydrogenase (EC 1.1.1.95); 2-oxoglutarate reductase (EC 1.1.1.399). Genes: pdxB (SUBVAR_04540, D1PJH1)
  (2R)-3-phosphoglycerate + NAD(+) = 3-phosphooxypyruvate + NADH + H(+) [RHEA:12641]
  (R)-2-hydroxyglutarate + NAD(+) = 2-oxoglutarate + NADH + H(+) [RHEA:49612]
Step 2 of 3: phosphoserine transaminase (EC 2.6.1.52). Genes: serC (SUBVAR_04541, D1PJH2)
  O-phospho-L-serine + 2-oxoglutarate = 3-phosphooxypyruvate + L-glutamate [RHEA:14329]
  4-(phosphooxy)-L-threonine + 2-oxoglutarate = (R)-3-hydroxy-2-oxo-4-phosphooxybutanoate + L-glutamate [RHEA:16573]
